# Chromatin organisation > DNA methylation > RNA-directed DNA methylation (RdDM) pathway > downstream SUVH-DNAJ methylation reader complex > methylated DNA binding component SUVH1/3

Organism: Utricularia gibba
Source: MapMan bin assignment (PLAZA 5.0)

Genes assigned to this bin (1):
- unitig_37.g12774

Identifier: 12.5.1.16.1
Parent bin: Chromatin organisation > DNA methylation > RNA-directed DNA methylation (RdDM) pathway > downstream SUVH-DNAJ methylation reader complex
